Pathway: Cysteine and methionine metabolism - Raja brachyura (blonde ray)
KEGG pathway rbra00270
Organism: Raja brachyura (blonde ray)
The steps and any description are KEGG's general ones. This genome's genes are matched to them by orthology.
Only part of this genome's gene assignments is listed here.
Class: Metabolism > Amino acid metabolism

## Methionine degradation (module M00035, partly present)
(1) L-Methionine => S-Adenosyl-L-methionine. Orthophosphate + Diphosphate + S-Adenosyl-L-methionine <=> ATP + L-Methionine + H2O (R00177, EC 2.5.1.6). Catalysed by S-adenosylmethionine synthetase: mat2ab (145384029), LOC145384743 (145384743).
(2) S-Adenosyl-L-methionine => S-Adenosyl-L-homocysteine. Reaction R04858.
(3) S-Adenosyl-L-homocysteine => L-Homocysteine. Reaction R00192.
(4) L-Serine + L-Homocysteine => L-Cystathionine. L-Serine + L-Homocysteine <=> L-Cystathionine + H2O (R01290, EC 4.2.1.22). Catalysed by cystathionine beta-synthase: cbsa (145372494).

## Further reactions
- L-Homocysteine => L-Methionine. Betaine + L-Homocysteine <=> N,N-Dimethylglycine + L-Methionine (R02821, EC 2.1.1.5). Catalysed by betaine-homocysteine S-methyltransferase: bhmt (145365434).
- (2R)-3-Sulfolactate <=> 3-Sulfopyruvate. (2R)-3-Sulfolactate + NAD+ <=> 3-Sulfopyruvate + NADH + H+ (R07136, EC 1.1.1.37). Catalysed by malate dehydrogenase: mdh2 (145380714).
